Organism: Malus domestica
Source: MdomesticaCyc enzyme list, placed on PMN pathways by enzyme name (computationally predicted pathway/genome database)

Steps:
1. 2 (2E,6E)-farnesyl diphosphate + NAD(P)H + H+ <=> squalene + 2 diphosphate + NAD(P)+ (EC 2.5.1.21)
   enzyme: squalene synthase, encoded by MD05G1056800, MD10G1064900
2. squalene + dioxygen + a reduced [NADPH-hemoprotein reductase] => (3S)-2,3-epoxy-2,3-dihydrosqualene + H2O + an oxidized [NADPH-hemoprotein reductase] (EC 1.14.14.17)
   enzyme: squalene,NADPH:oxygen oxidoreductase (2,3-epoxidizing), encoded by MD02G1190300, MD02G1272900, MD05G1111600, MD05G1111700, MD05G1111800, MD05G1111900, MD05G1112000, MD05G1112100, MD05G1112200, MD05G1293500, MD07G1041500, MD07G1041600, MD07G1041700, MD07G1041800, MD07G1041900, MD07G1042000, MD08G1076800, MD10G1114800, MD15G1064100, MD15G1301500, MD00G1080800

Genes (23): MD05G1056800, MD10G1064900, MD02G1190300, MD02G1272900, MD05G1111600, MD05G1111700, MD05G1111800, MD05G1111900, MD05G1112000, MD05G1112100, MD05G1112200, MD05G1293500, MD07G1041500, MD07G1041600, MD07G1041700, MD07G1041800, MD07G1041900, MD07G1042000, MD08G1076800, MD10G1114800, MD15G1064100, MD15G1301500, MD00G1080800

Pathway name: epoxysqualene biosynthesis

Identifier: PWY-5670
Pathway class: Fatty Acid and Lipid Biosynthesis; Triterpenoid Biosynthesis
Part of: plant sterol biosynthesis II; phytosterol biosynthesis (plants)
Linked pathways: (2E,6E)-farnesyl diphosphate -> trans, trans-farnesyl diphosphate biosynthesis
Evidence in the reference record: computational

Summary (from the reference record of this pathway):
squalene is a naturally occurring polyprenyl compound primarily known for its key role as an intermediate in sterol biosynthesis. The name originates from the scientific name for the shark (Squalus spp.), since shark liver oil is considered the richest source of squalene. However, squalene is abundant in many plant oils, including olive oil, palm oil, wheat-germ oil, amaranth oil, and rice bran oil. Squalene is structurally similar to β-carotene, and is produced in two steps from two molecules of (2E,6E)-farnesyl diphosphate which are joined and reduced by the enzyme squalene synthase. After its biosynthesis, squalene can be transported to other areas of the body for incorporation into tissues (in humans, about 60 percent of dietary squalene is absorbed and transported in serum to be distributed ubiquitously in different tissues, with the greatest concentration in the skin [PMID 9988781]) or it can be further metabolized by the enzyme squalene monooxygenase, generating (3S)-2,3-epoxy-2,3-dihydrosqualene. The fate of (3S)-2,3-epoxy-2,3-dihydrosqualene is different in different organisms. In animals and fungi it is substrate for lanosterol synthase, an enzyme that generates lanosterol, a main gateway for the synthesis of all other sterols in these organisms, including cholesterol (see cholesterol biosynthesis I). In plants (3S)-2,3-epoxy-2,3-dihydrosqualene is processed by cycloartenol synthase, which generates cycloartenol. This compound is then converted to many different sterol compounds (see phytosterol biosynthesis (plants)). Sterol biosynthesis by prokaryotic organisms is very rare. However, steroid precursors including lanosterol and cycloartenol were isolated from several prokaryotes, including Stigmatella aurantiaca [PMID 12519197], Nannocystis exedens, Gemmata obscuriglobus [PMID 14660793] and Methylosphaera hansonii [PMID 10802170]. In addtions, genes encoding the enzymes sqalene epoxidase and lanosterol synthase have been cloned from Methylococcus capsulatus [PMID 17928701].
